Protein biosynthesis > organelle translation machineries > translation initiation
Arabidopsis thaliana, MapMan bin assignment (Mercator4 X4, Ensembl Plants 39)

Identifier: 17.6.3
Parent bin: Protein biosynthesis > organelle translation machineries
Child terms with annotated genes: Protein biosynthesis > organelle translation machineries > translation initiation > methionyl-tRNA formyltransferase (1); Protein biosynthesis > organelle translation machineries > translation initiation > IF-1 initiation factor (1); Protein biosynthesis > organelle translation machineries > translation initiation > IF-2 initiation factor (1); Protein biosynthesis > organelle translation machineries > translation initiation > IF-3 initiation factor (3)

Protein biosynthesis > organelle translation machineries > translation initiation > methionyl-tRNA formyltransferase (1):
- pde194 (formyltransferase)

Protein biosynthesis > organelle translation machineries > translation initiation > IF-1 initiation factor (1):
AT4G11175

Protein biosynthesis > organelle translation machineries > translation initiation > IF-2 initiation factor (1):
AT4G11160

Protein biosynthesis > organelle translation machineries > translation initiation > IF-3 initiation factor (3):
AT2G24060, AT4G30690, AT1G34360
